# Lipid metabolism > sphingolipid biosynthesis > delta-8 sphingolipid desaturase (SLD)

Organism: Vanilla planifolia
Source: MapMan bin assignment (PLAZA 5.0)

Genes assigned to this bin (4):
- HPP92_023156
- HPP92_006417
- HPP92_024123
- HPP92_024110

Identifier: 5.4.10
Parent bin: Lipid metabolism > sphingolipid biosynthesis
